Lipoprotein biosynthesis (signal peptide cleavage) in Niabella soli DSM 19437

Class: Protein modification. Proteins placed by automatic annotation (unreviewed entries).

Other members. Genes: lspA (NIASO_16800, W0EZY8), lspA (NIASO_10575, W0F2B5)
